Organism: Danio rerio

Inferred computationally, by protein orthology, from the curated human pathway; names of forms and residue numbers follow that pathway's proteins.

Steps (the source gives no order):

(1) CNIH1 binds TFGA and AREG precursors
Inputs: CNIH1 + TFGA, AREG precursors
Outputs: CNIH1:TFGA,AREG precursors
Location: endoplasmic reticulum membrane
Where:
  TFGA, AREG precursors = any of hbegfa(20-252), areg(24-160)
  CNIH1:TFGA,AREG precursors = complex of CNIH1, TFGA, AREG precursors
Evidence (PubMed): 17607000, 20533886

(2) CNIH2,3 bind GRIA1
Inputs: gria1a + CNIH2
Outputs: CNIH2,3:GRIA1
Location: endoplasmic reticulum membrane
Where:
  CNIH2,3:GRIA1 = complex of gria1a, CNIH2
Evidence (PubMed): 19265014, 20805473, 20533886

(3) SEC4C,D bind GOSR2 and STX5
Inputs: GOSR2,STX5 [endoplasmic reticulum membrane] + SEC24C,D [cytosol] + SEC23A [cytosol]
Outputs: SEC23A:SEC24C,D:GOSR2,STX5 [endoplasmic reticulum membrane]
Where:
  GOSR2,STX5 = any of GOSR2, stx5a
  SEC24C,D = any of SEC24C, SEC24D
  SEC23A:SEC24C,D:GOSR2,STX5 = complex of GOSR2,STX5, SEC24C,D, SEC23A
Evidence (PubMed): 18843296

(4) Inner coat assembly and cargo binding
Inputs: SEC23:SEC24 [cytosol] + SAR1B:GTP [endoplasmic reticulum membrane] + COPII cargo:receptors [endoplasmic reticulum membrane]
Outputs: COPII cargo receptors:SAR1B:GTP:SEC23:SEC24 [endoplasmic reticulum membrane]
Where:
  SEC23:SEC24 = complex of SEC24, SEC23A
  SEC24 = any of SEC24B, SEC24C, SEC24D
  SAR1B:GTP = complex of GTP, SAR1B
  COPII cargo:receptors = any of SEC23A:SEC24C,D:GOSR2,STX5, CNIH1:TFGA,AREG precursors, CNIH2,3:GRIA1
  COPII cargo receptors:SAR1B:GTP:SEC23:SEC24 = complex of SEC23:SEC24, SAR1B:GTP, COPII cargo:receptors
Evidence (PubMed): 10825291, 10982397
Follows, from another pathway: SAR1 Activation And Membrane Binding
Leads on, in another pathway, to: Loss of SAR1B GTPase

Genes (12): A0A0R4IAZ9, E7F715, F1RB57, cnih1, cnih2, gosr2, gria1a, hbegfa, sar1b, sec23a, sec24d, stx5a

These steps make up the pathway: Cargo concentration in the ER
Reactome R-DRE-5694530

Parent pathway: ER to Golgi Anterograde Transport

Evidence (PubMed): 12426382, 18843296, 22013193, 12941277, 12941276, 20533886, 21878990, 25619253, 23378591, 12819131